One subsystem of EMBL GEMs Rhizobium oryzae CGMCC 1 7048, a genome-scale metabolic model of Rhizobium oryzae CGMCC 1 7048: 3 reactions.
The model file names no subsystems; reactions are grouped by the subsystem or pathway that their identifiers have in BiGG, VMH, KEGG or MetaCyc, so a group may be only a fragment of its pathway.

1. PLIPA1E160, EC 3.1.1.32
   H2O + Phosphatidylethanolamine (dihexadecanoyl, n-C16:0) -> 2-Acyl-sn-glycero-3-phosphoethanolamine (n-C16:0) + H+ + Hexadecanoate (n-C16:0)  (cytosol)

2. PLIPA1E180, EC 3.1.1.32
   H2O + Phosphatidylethanolamine (dioctadecanoyl, n-C18:0) -> 2-Acyl-sn-glycero-3-phosphoethanolamine (n-C18:0) + H+ + Octadecanoate (n-C18:0)  (cytosol)

3. FAS200
   3 H+ + Malonyl-CoA + 2 NADPH + Octadecanoate (n-C18:0) -> CO2 + CoA + H2O + 2 NADP+ + Arachidic acid  (cytosol)

Subsystem: Fatty Acid Metabolism